Transport, Outer Membrane in Bacillus trypoxylicola KCTC 13244
Subsystem of EMBL GEMs Bacillus trypoxylicola KCTC 13244, a genome-scale metabolic model of Bacillus trypoxylicola KCTC 13244. It holds 7 reactions and 1 gene.
The model file names no subsystems; reactions are grouped by the subsystem or pathway that their identifiers have in BiGG, VMH, KEGG or MetaCyc, so a group may be only a fragment of its pathway.

1. 4-hydroxybenzaldehyde transport via diffusion (extracellular to periplasm)
   4-Hydroxybenzaldehyde [extracellular space] ⇌ 4-Hydroxybenzaldehyde [periplasm]

2. Benzaldehyde transport via diffusion (Extra-organism to periplasm)
   Benzaldehyde [periplasm] ⇌ Benzaldehyde [extracellular space]

3. Cromate transport via diffusion (extracellular to periplasm)
   Chromate [extracellular space] ⇌ Chromate [periplasm]

4. 4-hydroxyphenylacetate transport via diffusion (extracellular to periplasm)
   4-Hydroxyphenylacetate [extracellular space] ⇌ 4-Hydroxyphenylacetate [periplasm]
   Genes: WP_061947626.1

5. Oxalate:Formate antiporter (extracellular to periplasm)
   Oxalate [extracellular space] ⇌ Oxalate [periplasm]

6. Protoheme transport irreversible out via diffusion (periplasm to extracellular)
   Protoheme [periplasm] → Protoheme [extracellular space]

7. Uridine transport via diffusion (extracellular to periplasm)
   Uridine [extracellular space] ⇌ Uridine [periplasm]